GMP biosynthesis in Falcunculus frontatus

Class: Purine metabolism. Proteins placed by automatic annotation (unreviewed entries).

Sub-pathway: GMP from XMP (L-Gln route)
Step 1 of 1: GMP synthase (glutamine-hydrolyzing) (EC 6.3.5.2). Genes: Gmps (FALFRO_R03236, A0A7K6LSY8)
  XMP + L-glutamine + ATP + H2O = GMP + L-glutamate + AMP + diphosphate + 2 H(+) [RHEA:11680]
